Pyrimidine metabolism - Hyphomicrobium denitrificans ATCC 51888
KEGG pathway hdn00240
Organism: Hyphomicrobium denitrificans ATCC 51888 (Prokaryotes > Bacteria > Alphaproteobacteria > Hyphomicrobium)
Derived from the reference map by orthology, which does not show that the pathway is active here.
Class: Metabolism > Nucleotide metabolism

Pyrimidine deoxyribonucleotide biosynthesis, UDP => dTTP (module M00938, complete in this genome):
1) UDP => dUDP. dUDP + Thioredoxin disulfide + H2O <=> Thioredoxin + UDP (R02018, EC 1.17.4.1). Catalysed by ribonucleoside-diphosphate reductase alpha chain: Hden_0809, Hden_0950, Hden_2760; ribonucleoside-diphosphate reductase beta chain: Hden_0808.
2) dUDP <=> dUTP. ATP + dUDP <=> ADP + dUTP (R02331, EC 2.7.4.6). Catalysed by nucleoside-diphosphate kinase: Hden_2855.
3) dUTP => dUMP. dUTP + H2O <=> dUMP + Diphosphate (R02100, EC 3.6.1.23). Catalysed by dUTP diphosphatase: Hden_3513.
4) dUMP => dTMP. dUMP + 5,10-Methylenetetrahydrofolate <=> Dihydrofolate + dTMP (R02101, EC 2.1.1.45). Catalysed by thymidylate synthase: Hden_0268.
5) dTMP => dTDP. ATP + dTMP <=> ADP + dTDP (R02094, EC 2.7.4.9). Catalysed by dTMP kinase: Hden_1731.
6) dTDP <=> dTTP. ATP + dTDP <=> ADP + dTTP (R02093, EC 2.7.4.6). Catalysed by nucleoside-diphosphate kinase: Hden_2855.

Pyrimidine ribonucleotide biosynthesis, UMP => UDP/UTP,CDP/CTP (module M00052, complete in this genome):
1) UMP <=> UDP. ATP + UMP <=> ADP + UDP (R00158, EC 2.7.4.22). Catalysed by uridylate kinase: Hden_1916.
2) UDP <=> UTP. ATP + UDP <=> ADP + UTP (R00156, EC 2.7.4.6). Catalysed by nucleoside-diphosphate kinase: Hden_2855.
3) UTP => CTP. ATP + UTP + Ammonia <=> ADP + Orthophosphate + CTP (R00571, EC 6.3.4.2). Catalysed by CTP synthase: Hden_1453. Alternatively: ATP + UTP + L-Glutamine + H2O <=> ADP + Orthophosphate + CTP + L-Glutamate (R00573, EC 6.3.4.2). Catalysed by CTP synthase: Hden_1453.
4) CTP <=> CDP. ATP + CDP <=> ADP + CTP (R00570, EC 2.7.4.6). Catalysed by nucleoside-diphosphate kinase: Hden_2855.

Deoxyribonucleotide biosynthesis, ADP/GDP/CDP/UDP => dATP/dGTP/dCTP/dUTP (module M00053, complete in this genome):
1) ADP => dADP. dADP + Thioredoxin disulfide + H2O <=> Thioredoxin + ADP (R02017, EC 1.17.4.1). Catalysed by ribonucleoside-diphosphate reductase alpha chain: Hden_0809, Hden_0950, Hden_2760; ribonucleoside-diphosphate reductase beta chain: Hden_0808.
2) dADP => dATP. ATP + dADP <=> ADP + dATP (R01137, EC 2.7.4.6). Catalysed by nucleoside-diphosphate kinase: Hden_2855.
3) New starting compound: GDP => dGDP. dGDP + Thioredoxin disulfide + H2O <=> GDP + Thioredoxin (R02019, EC 1.17.4.1). Catalysed by ribonucleoside-diphosphate reductase alpha chain: Hden_0809, Hden_0950, Hden_2760; ribonucleoside-diphosphate reductase beta chain: Hden_0808.
4) dGDP => dGTP. ATP + dGDP <=> ADP + dGTP (R01857, EC 2.7.4.6). Catalysed by nucleoside-diphosphate kinase: Hden_2855.
5) New starting compound: CDP => dCDP. dCDP + Thioredoxin disulfide + H2O <=> Thioredoxin + CDP (R02024, EC 1.17.4.1). Catalysed by ribonucleoside-diphosphate reductase alpha chain: Hden_0809, Hden_0950, Hden_2760; ribonucleoside-diphosphate reductase beta chain: Hden_0808.
6) dCDP <=> dCTP. ATP + dCDP <=> ADP + dCTP (R02326, EC 2.7.4.6). Catalysed by nucleoside-diphosphate kinase: Hden_2855.
7) New starting compound: UDP => dUDP. Reaction R02018 (Hden_0809, Hden_0950, Hden_2760, Hden_0808), as in step 1 of module M00938.
8) dUDP <=> dUTP. Reaction R02331 (Hden_2855), as in step 2 of module M00938.

De novo pyrimidine biosynthesis, glutamine (+ PRPP) => UMP (module M00051, partly present):
1) L-Glutamine => Carbamoyl phosphate. 2 ATP + L-Glutamine + HCO3- + H2O <=> 2 ADP + Orthophosphate + L-Glutamate + Carbamoyl phosphate (R00575, EC 6.3.5.5). Catalysed by carbamoyl-phosphate synthase large subunit: Hden_1813; carbamoyl-phosphate synthase small subunit: Hden_1817.
2) Carbamoyl phosphate => N-Carbamoyl-L-aspartate. Carbamoyl phosphate + L-Aspartate <=> Orthophosphate + N-Carbamoyl-L-aspartate (R01397, EC 2.1.3.2). Catalysed by aspartate carbamoyltransferase catalytic subunit: Hden_0636.
3) N-Carbamoyl-L-aspartate <=> (S)-Dihydroorotate. (S)-Dihydroorotate + H2O <=> N-Carbamoyl-L-aspartate (R01993, EC 3.5.2.3). Catalysed by dihydroorotase: Hden_0635, Hden_1993.
4) (S)-Dihydroorotate <=> Orotate. (S)-Dihydroorotate + Quinone <=> Orotate + Hydroquinone (R01868, EC 1.3.5.2). Catalysed by dihydroorotate dehydrogenase: Hden_0417, Hden_0548.
5) Orotate + 5-Phospho-alpha-D-ribose 1-diphosphate <=> Orotidine 5'-phosphate. Orotidine 5'-phosphate + Diphosphate <=> Orotate + 5-Phospho-alpha-D-ribose 1-diphosphate (R01870, EC 2.4.2.10). Catalysed by orotate phosphoribosyltransferase: Hden_2296.
6) Orotidine 5'-phosphate => UMP. Orotidine 5'-phosphate <=> UMP + CO2 (R00965, EC 4.1.1.23). Catalysed by orotidine-5'-phosphate decarboxylase: Hden_3381.

Further reactions:
  3-Oxopropanoate => 3-Hydroxypropanoate. 3-Hydroxypropanoate + NADP+ <=> 3-Oxopropanoate + NADPH + H+ (R09289, EC 1.1.1.-). Catalysed by 3-hydroxypropanoate dehydrogenase: Hden_3480.
  UMP => Uridine. UMP + H2O <=> Uridine + Orthophosphate (R00963, EC 3.1.3.5). Catalysed by 5'/3'-nucleotidase: Hden_1267.
  dUMP => dUDP. ATP + dUMP <=> ADP + dUDP (R02098, EC 2.7.4.9). Catalysed by dTMP kinase: Hden_1731.
  dUMP => Deoxyuridine. dUMP + H2O <=> Deoxyuridine + Orthophosphate (R02102, EC 3.1.3.5, 3.1.3.89). Catalysed by 5'/3'-nucleotidase: Hden_1267; 5'-nucleotidase: Hden_1996.
  dTMP => Thymidine. dTMP + H2O <=> Thymidine + Orthophosphate (R01569, EC 3.1.3.5, 3.1.3.89). Catalysed by 5'/3'-nucleotidase: Hden_1267; 5'-nucleotidase: Hden_1996.
  dTTP => dTMP. dTTP + H2O <=> dTMP + Diphosphate (R11323, EC 3.6.1.9, 3.6.1.-). Catalysed by nucleoside triphosphate diphosphatase: Hden_1692; nucleoside triphosphate pyrophosphatase: Hden_2709, Hden_3273.
  UTP => UMP. UTP + H2O <=> UMP + Diphosphate (R00662, EC 3.6.1.9, 3.6.1.-). Catalysed by nucleoside triphosphate diphosphatase: Hden_1692; nucleoside triphosphate pyrophosphatase: Hden_2709, Hden_3273.
  CTP => CMP. CTP + H2O <=> CMP + Diphosphate (R00515, EC 3.6.1.9, 3.6.1.-). Catalysed by nucleoside triphosphate diphosphatase: Hden_1692; nucleoside triphosphate pyrophosphatase: Hden_2709, Hden_3273.
  CMP => Cytidine. CMP + H2O <=> Cytidine + Orthophosphate (R00511, EC 3.1.3.5). Catalysed by 5'/3'-nucleotidase: Hden_1267.
  CMP <=> CDP. ATP + CMP <=> ADP + CDP (R00512, EC 2.7.4.25). Catalysed by CMP/dCMP kinase: Hden_2328.
  dCMP => Deoxycytidine. dCMP + H2O <=> Deoxycytidine + Orthophosphate (R01664, EC 3.1.3.5, 3.1.3.89). Catalysed by 5'/3'-nucleotidase: Hden_1267; 5'-nucleotidase: Hden_1996.
  dCMP <=> dCDP. ATP + dCMP <=> ADP + dCDP (R01665, EC 2.7.4.25). Catalysed by CMP/dCMP kinase: Hden_2328.
  2'-Deoxy-5-hydroxymethylcytidine-5'-diphosphate => 2'-Deoxy-5-hydroxymethylcytidine-5'-triphosphate. 2'-Deoxy-5-hydroxymethylcytidine-5'-diphosphate + ATP <=> 2'-Deoxy-5-hydroxymethylcytidine-5'-triphosphate + ADP (R00139, EC 2.7.4.6). Catalysed by nucleoside-diphosphate kinase: Hden_2855.
  dCTP => dUTP. dCTP + H2O <=> dUTP + Ammonia (R02325, EC 3.5.4.13). Catalysed by dCTP deaminase: Hden_0026.
  2',3'-Cyclic UMP => 3'-UMP. 2',3'-Cyclic UMP + H2O <=> 3'-UMP (R03538, EC 3.1.4.16). Catalysed by 2',3'-cyclic-nucleotide 2'-phosphodiesterase: Hden_2442.
  3'-UMP => Uridine. 3'-UMP + H2O <=> Uridine + Orthophosphate (R01877, EC 3.1.3.6). Catalysed by 5'/3'-nucleotidase: Hden_1267.
  2',3'-Cyclic CMP => 3'-CMP. 2',3'-Cyclic CMP + H2O <=> 3'-CMP (R03929, EC 3.1.4.16). Catalysed by 2',3'-cyclic-nucleotide 2'-phosphodiesterase: Hden_2442.
  3'-CMP => Cytidine. 3'-CMP + H2O <=> Cytidine + Orthophosphate (R02370, EC 3.1.3.6). Catalysed by 5'/3'-nucleotidase: Hden_1267.

Modules complete in this genome:
  Pyrimidine ribonucleotide biosynthesis, UMP => UDP/UTP,CDP/CTP (M00052)
  Deoxyribonucleotide biosynthesis, ADP/GDP/CDP/UDP => dATP/dGTP/dCTP/dUTP (M00053)
  Pyrimidine deoxyribonucleotide biosynthesis, UDP => dTTP (M00938)
